3-deoxy-D-manno-octulosonate biosynthesis in Flavobacterium kingsejongi

Class: Carbohydrate biosynthesis. Proteins placed by automatic annotation (unreviewed entries).

Sub-pathway: 3-deoxy-D-manno-octulosonate from D-ribulose 5-phosphate
Step 2 of 3: 3-deoxy-8-phosphooctulonate synthase (EC 2.5.1.55). Genes: FK004_16590 (A0A2S1LSM5)
  D-arabinose 5-phosphate + phosphoenolpyruvate + H2O = 3-deoxy-alpha-D-manno-2-octulosonate-8-phosphate + phosphate [RHEA:14053]
